GMP biosynthesis in Fusarium sarcochroum

Class: Purine metabolism. Proteins placed by automatic annotation (unreviewed entries).

Sub-pathway: GMP from XMP (L-Gln route)
Step 1 of 1: GMP synthase (glutamine-hydrolyzing) (EC 6.3.5.2). Genes: FSARC_1507 (A0A8H4U937)
  XMP + L-glutamine + ATP + H2O = GMP + L-glutamate + AMP + diphosphate + 2 H(+) [RHEA:11680]
